Organism: Oryza alta
Source: MapMan bin assignment (PLAZA 5.0)

Subcluster B (11):
GWHGAZTO003967, GWHGAZTO004266, GWHGAZTO027611, GWHGAZTO036211, GWHGAZTO042525, GWHGAZTO056304, GWHGAZTO056607, GWHGAZTO077466, GWHGAZTO085131, GWHGAZTO090217, GWHGAZTO090229

Subcluster D (2):
GWHGAZTO033219, GWHGAZTO082268

Subcluster E (4):
GWHGAZTO035276, GWHGAZTO005807, GWHGAZTO084204, GWHGAZTO058137

Subcluster G (4):
GWHGAZTO084617, GWHGAZTO005198, GWHGAZTO057538, GWHGAZTO035683

Subcluster H/CPL1-2 (6):
GWHGAZTO006055, GWHGAZTO019710, GWHGAZTO030597, GWHGAZTO058358, GWHGAZTO071377, GWHGAZTO080251

Subcluster H/CPL3-4 (6):
GWHGAZTO012189 GWHGAZTO034631 GWHGAZTO064208 GWHGAZTO072851 GWHGAZTO072853 GWHGAZTO083541

Subcluster I (4):
GWHGAZTO089453, GWHGAZTO041726, GWHGAZTO076641, GWHGAZTO026749

Subcluster J (2):
GWHGAZTO006229, GWHGAZTO058556

MapMan bin: Protein modification > phosphorylation > protein aspartate phosphatase superfamily > FCP phosphatase families
Identifier: 18.4.26.1
Parent bin: Protein modification > phosphorylation > protein aspartate phosphatase superfamily
Child terms with annotated genes: Protein modification > phosphorylation > protein aspartate phosphatase superfamily > FCP phosphatase families > subcluster B phosphatase (11); Protein modification > phosphorylation > protein aspartate phosphatase superfamily > FCP phosphatase families > subcluster D phosphatase (2); Protein modification > phosphorylation > protein aspartate phosphatase superfamily > FCP phosphatase families > subcluster E phosphatase (4); Protein modification > phosphorylation > protein aspartate phosphatase superfamily > FCP phosphatase families > subcluster G phosphatase (4); Protein modification > phosphorylation > protein aspartate phosphatase superfamily > FCP phosphatase families > subcluster H/CPL1-2 phosphatase (6); Protein modification > phosphorylation > protein aspartate phosphatase superfamily > FCP phosphatase families > subcluster H/CPL3-4 phosphatase (6); Protein modification > phosphorylation > protein aspartate phosphatase superfamily > FCP phosphatase families > subcluster I phosphatase (4); Protein modification > phosphorylation > protein aspartate phosphatase superfamily > FCP phosphatase families > subcluster J phosphatase (2)
